Organism: Leptospirillum ferrooxidans C2-3. Proteins placed by automatic annotation (unreviewed entries).

Sub-pathway: D-glyceraldehyde 3-phosphate and beta-D-fructose 6-phosphate from D-ribose 5-phosphate and D-xylulose 5-phosphate (non-oxidative stage)
Step 2 of 3: transaldolase (EC 2.2.1.2). Genes: tal (LFE_1771, I0IQA1)
  D-sedoheptulose 7-phosphate + D-glyceraldehyde 3-phosphate = D-erythrose 4-phosphate + beta-D-fructose 6-phosphate [RHEA:17053]

Sub-pathway: D-ribulose 5-phosphate from D-glucose 6-phosphate (oxidative stage)
Step 1 of 3: glucose-6-phosphate dehydrogenase (NADP(+)) (EC 1.1.1.49); glucose-6-phosphate dehydrogenase [NAD(P)(+)] (EC 1.1.1.363). Genes: zwf (LFE_0837, I0IMP8), zwf (LFE_1814, I0IQE3)
  D-glucose 6-phosphate + NADP(+) = 6-phospho-D-glucono-1,5-lactone + NADPH + H(+) [RHEA:15841]
Step 2 of 3: 6-phosphogluconolactonase (EC 3.1.1.31). Genes: pgl (LFE_0835, I0IMP6)
  6-phospho-D-glucono-1,5-lactone + H2O = 6-phospho-D-gluconate + H(+) [RHEA:12556]
Step 3 of 3: phosphogluconate dehydrogenase (NADP(+)-dependent, decarboxylating) (EC 1.1.1.44). Genes: LFE_1815 (I0IQE4)
  6-phospho-D-gluconate + NADP(+) = D-ribulose 5-phosphate + CO2 + NADPH [RHEA:10116]

Pathway: pentose phosphate pathway (carbohydrate degradation) in Leptospirillum ferrooxidans C2-3.
